Trehalose biosynthesis in Mycolicibacterium vanbaalenii PYR-1

Class: Glycan biosynthesis. Proteins placed by automatic annotation (unreviewed entries).

Member: trehalose-phosphatase (EC 3.1.3.12). Genes: Mvan_5313 (A1TFY4)
  alpha,alpha-trehalose 6-phosphate + H2O = alpha,alpha-trehalose + phosphate [RHEA:23420]
Other members. Genes: Mvan_2784 (A1T8U1)
